MapMan bin: Phytohormone action > abscisic acid > transport
Species: Oryza sativa ssp. indica
Database: MapMan bin assignment (PLAZA 5.0)
Identifier: 11.1.4
Parent bin: Phytohormone action > abscisic acid
Child terms with annotated genes: Phytohormone action > abscisic acid > transport > abscisic acid transporter (AIT) (1)

Phytohormone action > abscisic acid > transport > abscisic acid transporter (AIT) (1):
- OsR498G0612832000.01
